2-deoxy-D-ribose 1-phosphate degradation in Corynebacterium lactis RW2-5

Class: Carbohydrate degradation. Proteins placed by automatic annotation (unreviewed entries).

Sub-pathway: D-glyceraldehyde 3-phosphate and acetaldehyde from 2-deoxy-alpha-D-ribose 1-phosphate
Step 2 of 2: deoxyribose-phosphate aldolase (EC 4.1.2.4). Genes: deoC (CLAC_00445, A0A0K2GXD8)
  2-deoxy-D-ribose 5-phosphate = D-glyceraldehyde 3-phosphate + acetaldehyde [RHEA:12821]
